Organism: Persicitalea jodogahamensis. Proteins placed by automatic annotation (unreviewed entries).

Sub-pathway: 5-aminolevulinate from L-glutamyl-tRNA(Glu)
Step 1 of 2: glutamyl-tRNA reductase (EC 1.2.1.70). Genes: hemA (GCM10007390_11390, A0A8J3D823)
  (S)-4-amino-5-oxopentanoate + tRNA(Glu) + NADP(+) = L-glutamyl-tRNA(Glu) + NADPH + H(+) [RHEA:12344]
Step 2 of 2: glutamate-1-semialdehyde 2,1-aminomutase (EC 5.4.3.8). Genes: hemL (GCM10007390_39570, A0A8J3DA26)
  (S)-4-amino-5-oxopentanoate = 5-aminolevulinate [RHEA:14265]

Sub-pathway: coproporphyrinogen-III from 5-aminolevulinate
Step 1 of 4: porphobilinogen synthase (EC 4.2.1.24). Genes: hemB (GCM10007390_20530, A0A8J3G8P3)
  2 5-aminolevulinate = porphobilinogen + 2 H2O + H(+) [RHEA:24064]
Step 4 of 4: uroporphyrinogen decarboxylase (EC 4.1.1.37). Genes: hemE (GCM10007390_42290, A0A8J3DEA0)
  uroporphyrinogen III + 4 H(+) = coproporphyrinogen III + 4 CO2 [RHEA:19865]

Sub-pathway: protoporphyrinogen-IX from coproporphyrinogen-III (AdoMet route)
Step 1 of 1: coproporphyrinogen dehydrogenase (EC 1.3.98.3). Genes: hemN (GCM10007390_26810, A0A8J3D9A9)
  coproporphyrinogen III + 2 S-adenosyl-L-methionine = protoporphyrinogen IX + 2 5'-deoxyadenosine + 2 L-methionine + 2 CO2 [RHEA:15425]

Sub-pathway: protoporphyrin-IX from protoporphyrinogen-IX
Step 1 of 1. Genes: GCM10007390_45800 (A0A8J3D7K4)
  protoporphyrinogen IX + 3 A = protoporphyrin IX + 3 AH2 [RHEA:62000]

Pathway: protoporphyrin-IX biosynthesis (porphyrin-containing compound metabolism) in Persicitalea jodogahamensis.
